Pathway: Biosynthesis of various plant secondary metabolites - Corynebacterium freneyi
KEGG pathway cfy00999
Organism: Corynebacterium freneyi (Prokaryotes > Bacteria > Actinomycetota > Corynebacterium)
Derived from the reference map by orthology, which does not show that the pathway is active here.
Class: Metabolism > Biosynthesis of other secondary metabolites

Reactions
  L-Methionine => S-Adenosyl-L-methionine. Orthophosphate + Diphosphate + S-Adenosyl-L-methionine <=> ATP + L-Methionine + H2O (R00177, EC 2.5.1.6). Catalysed by S-adenosylmethionine synthetase: metK (I6L56_02430).
  cis-beta-D-Glucosyl-2-hydroxycinnamate => cis-2-Hydroxycinnamate. cis-beta-D-Glucosyl-2-hydroxycinnamate + H2O <=> cis-2-Hydroxycinnamate + D-Glucose (R04998, EC 3.2.1.21). Catalysed by beta-glucosidase: I6L56_11920.
